Nicotinate and nicotinamide metabolism in Rhizobium leguminosarum bv. viciae (strain 3841)
Subsystem of Path2Models BMID000000141475, a genome-scale metabolic model of Rhizobium leguminosarum bv. viciae (strain 3841). It holds 21 reactions and 25 genes.
The model assigns no subsystems; reactions are grouped by the KEGG pathway of their KEGG reaction, so a group may be only a fragment of its pathway. Arrows are two-way because the pipeline did not curate directions.

1. Maleate cis-trans-isomerase, EC 5.2.1.1
   fumarate(2-) ⇌ maleate(2-)  (intracellular)
   Genes: RL_RS27755 [pRL100067] or eutA [pRL120051]

2. L-aspartate:oxygen oxidoreductase, EC 1.4.3.16
   H(+) + hydrogen peroxide + Iminoaspartate ⇌ dioxygen + L-aspartate(1-)  (intracellular)
   Genes: RL_RS32865 [pRL110616]

3. L-aspartate:NADP+ oxidoreductase (deaminating), EC 1.4.1.21
   H(+) + H(+) + Iminoaspartate + NADPH ⇌ L-aspartate(1-) + NADP(+)  (intracellular)
   Genes: RL_RS32865 [pRL110616]

4. L-aspartate:NAD+ oxidoreductase (deaminating), EC 1.4.1.21
   H(+) + H(+) + NADH(2-) + Iminoaspartate ⇌ L-aspartate(1-) + NAD(+)  (intracellular)
   Genes: RL_RS32865 [pRL110616]

5. deamido-NAD+:ammonia ligase (AMP-forming), EC 6.3.1.5, 6.3.5.1
   H(+) + diphosphate(3-) + AMP + NAD(+) ⇌ NH4(+) + ATP + deamido-NAD(2-)  (intracellular)
   Genes: nadE [RL1332] or RL_RS13880 [RL2688]

6. Deamino-NAD+ nucleotidohydrolase, EC 3.6.1.22, 3.6.1.9
   H2O + deamido-NAD(2-) ⇌ 2 H(+) + AMP + nicotinate beta-D-ribonucleotide  (intracellular)
   Genes: nudC [RL0136]

7. Nicotinate-nucleotide:pyrophosphate phosphoribosyltransferase (carboxylating), EC 2.4.2.19
   2 H(+) + 5-phosphoribosyl diphosphate + quinolinate(2-) ⇌ diphosphate(3-) + CO(2) + nicotinate beta-D-ribonucleotide  (intracellular)
   Genes: nadC [pRL110615]

8. Nicotinate D-ribonucleotide phosphohydrolase, EC 3.1.3.5
   nicotinate beta-D-ribonucleotide + H2O ⇌ beta-D-ribosylnicotinate + phosphate  (intracellular)
   Genes: surE [RL2050] or RL_RS21030 [RL4075]

9. Nicotinate D-ribonucleoside:orthophosphate ribosyltransferase, EC 2.4.2.1
   H(+) + nicotinate + alpha-D-ribose 1-phosphate(2-) ⇌ beta-D-ribosylnicotinate + phosphate  (intracellular)
   Genes: RL_RS01065 [RL0201]

10. ATP:nicotinamide-nucleotide adenylyltransferase, EC 2.7.7.1, 2.7.7.18
   H(+) + nicotinate beta-D-ribonucleotide + ATP ⇌ diphosphate(3-) + deamido-NAD(2-)  (intracellular)
   Genes: RL_RS24105 [RL4684]

11. Deamido-NAD+:L-glutamine amido-ligase (AMP-forming), EC 6.3.1.5, 6.3.5.1
   H2O + ATP + deamido-NAD(2-) + L-glutamine zwitterion ⇌ H(+) + diphosphate(3-) + AMP + NAD(+) + L-glutamate  (intracellular)
   Genes: nadE [RL1332] or RL_RS13880 [RL2688]

12. NAD+ phosphohydrolase, EC 3.6.1.22, 3.6.1.9, 6.5.1.2
   H2O + NAD(+) ⇌ 2 H(+) + AMP + beta-nicotinamide D-ribonucleotide  (intracellular)
   Genes: nudC [RL0136]

13. ATP:nicotinamide-nucleotide adenylyltransferase, EC 2.7.7.1, 2.7.7.18
   H(+) + ATP + beta-nicotinamide D-ribonucleotide ⇌ diphosphate(3-) + NAD(+)  (intracellular)
   Genes: RL_RS24105 [RL4684]

14. ATP:NAD+ 2'-phosphotransferase, EC 2.7.1.23
   H(+) + NADP(+) + ADP ⇌ ATP + NAD(+)  (intracellular)
   Genes: RL_RS09130 [RL1755] or sthA [RL2066] or RL_RS21320 [RL4134] or RL_RS21325 [RL4135] or RL_RS21330 [RL4136] or RL_RS25375 [pRL80042] or RL_RS25380 [pRL80043]

15. NADPH:NAD+ oxidoreductase, EC 1.6.1.1, 1.6.1.2
   NADPH + NAD(+) ⇌ NADH(2-) + NADP(+)  (intracellular)
   Genes: sthA [RL2066] or RL_RS21320 [RL4134] or RL_RS21325 [RL4135] or RL_RS21330 [RL4136] or RL_RS25375 [pRL80042] or RL_RS25380 [pRL80043] or RL_RS09130 [RL1755]

16. Nicotinate D-ribonucleotide:diphosphate phosphoribosyltransferase, EC 2.4.2.11
   H(+) + nicotinate + 5-phosphoribosyl diphosphate ⇌ diphosphate(3-) + nicotinate beta-D-ribonucleotide  (intracellular)
   Genes: pncB [RL0191]

17. Nicotinamide ribonucleotide phosphohydrolase, EC 3.1.3.5
   H2O + beta-nicotinamide D-ribonucleotide ⇌ beta-nicotinamide D-riboside + phosphate  (intracellular)
   Genes: surE [RL2050] or RL_RS21030 [RL4075]

18. N-ribosylnicotinamide ribohydrolase, EC 3.2.2.1, 3.2.2.3
   H(+) + nicotinamide + beta-D-ribose ⇌ beta-nicotinamide D-riboside + H2O  (intracellular)
   Genes: RL_RS01995 [RL0383] or RL_RS14585 [RL2825] or RL_RS20040 [RL3882] or RL_RS33815 [pRL120178]

19. N-Ribosylnicotinamide:orthophosphate ribosyltransferase, EC 2.4.2.1
   H(+) + nicotinamide + alpha-D-ribose 1-phosphate(2-) ⇌ beta-nicotinamide D-riboside + phosphate  (intracellular)
   Genes: RL_RS01065 [RL0201]

20. Nicotinamide amidohydrolase, EC 3.5.1.19
   H2O + nicotinamide ⇌ NH4(+) + nicotinate  (intracellular)
   Genes: pncA [RL3279]

21. glycerone phosphate:iminosuccinate alkyltransferase (cyclizing), EC 2.5.1.72
   Iminoaspartate + glycerone phosphate ⇌ 2 H2O + quinolinate(2-) + phosphate  (intracellular)
   Genes: nadA [pRL110617]